# Terpenoid backbone biosynthesis - Halotalea alkalilenta
KEGG pathway haa00900
Organism: Halotalea alkalilenta (Prokaryotes > Bacteria > other Gammaproteobacteria > Halotalea)
Genes are placed on KEGG's reference pathway by orthology. The organism may not use every step.
Only part of this genome's gene assignments is listed here.
Class: Metabolism > Metabolism of terpenoids and polyketides

C5 isoprenoid biosynthesis, mevalonate pathway (module M00095, complete in this genome):
1. Acetyl-CoA <=> Acetoacetyl-CoA. 2 Acetyl-CoA <=> CoA + Acetoacetyl-CoA (R00238, EC 2.3.1.9). Catalysed by acetyl-CoA C-acetyltransferase: A5892_02215, A5892_05425.
2. Acetoacetyl-CoA + Acetyl-CoA => (S)-3-Hydroxy-3-methylglutaryl-CoA. (S)-3-Hydroxy-3-methylglutaryl-CoA + CoA <=> Acetyl-CoA + H2O + Acetoacetyl-CoA (R01978, EC 2.3.3.10). Catalysed by hydroxymethylglutaryl-CoA synthase: A5892_17855.
3. (S)-3-Hydroxy-3-methylglutaryl-CoA => (R)-Mevalonate. (R)-Mevalonate + CoA + 2 NADP+ <=> (S)-3-Hydroxy-3-methylglutaryl-CoA + 2 NADPH + 2 H+ (R02082, EC 1.1.1.34). Catalysed by hydroxymethylglutaryl-CoA reductase (NADPH): A5892_17860.
4. (R)-Mevalonate => (R)-5-Phosphomevalonate. ATP + (R)-Mevalonate <=> ADP + (R)-5-Phosphomevalonate (R02245, EC 2.7.1.36). Catalysed by mevalonate kinase: A5892_16340.
5. (R)-5-Phosphomevalonate => (R)-5-Diphosphomevalonate. ATP + (R)-5-Phosphomevalonate <=> ADP + (R)-5-Diphosphomevalonate (R03245, EC 2.7.4.2). Catalysed by phosphomevalonate kinase: A5892_16350.
6. (R)-5-Diphosphomevalonate => Isopentenyl diphosphate. ATP + (R)-5-Diphosphomevalonate <=> ADP + Orthophosphate + Isopentenyl diphosphate + CO2 (R01121, EC 4.1.1.33). Catalysed by diphosphomevalonate decarboxylase: A5892_16345.
7. Isopentenyl diphosphate <=> Dimethylallyl diphosphate (R01123, EC 5.3.3.2). Catalysed by isopentenyl-diphosphate Delta-isomerase: A5892_16355.

C10-C20 isoprenoid biosynthesis, bacteria (module M00364, complete in this genome):
1. Dimethylallyl diphosphate + Isopentenyl diphosphate => Geranyl diphosphate. Dimethylallyl diphosphate + Isopentenyl diphosphate <=> Diphosphate + Geranyl diphosphate (R01658, EC 2.5.1.1). Catalysed by geranylgeranyl diphosphate synthase, type II: A5892_03625.
2. Geranyl diphosphate + Isopentenyl diphosphate => trans,trans-Farnesyl diphosphate. Geranyl diphosphate + Isopentenyl diphosphate <=> Diphosphate + trans,trans-Farnesyl diphosphate (R02003, EC 2.5.1.10). Catalysed by geranylgeranyl diphosphate synthase, type II: A5892_03625.
3. trans,trans-Farnesyl diphosphate + Isopentenyl diphosphate => Geranylgeranyl diphosphate. trans,trans-Farnesyl diphosphate + Isopentenyl diphosphate <=> Diphosphate + Geranylgeranyl diphosphate (R02061, EC 2.5.1.29). Catalysed by geranylgeranyl diphosphate synthase, type II: A5892_03625.

Further reactions:
- trans-Anhydromevalonate 5-phosphate => Isopentenyl phosphate. trans-Anhydromevalonate 5-phosphate <=> Isopentenyl phosphate + CO2 (R12895, EC 4.1.1.126). Catalysed by flavin prenyltransferase: A5892_09570.
- D-Glyceraldehyde 3-phosphate + Pyruvate <=> 1-Deoxy-D-xylulose 5-phosphate. Pyruvate + D-Glyceraldehyde 3-phosphate <=> 1-Deoxy-D-xylulose 5-phosphate + CO2 (R05636, EC 2.2.1.7). Catalysed by 1-deoxy-D-xylulose-5-phosphate synthase: A5892_03630.
- trans,trans-Farnesyl diphosphate => di-trans,poly-cis-Undecaprenyl diphosphate. trans,trans-Farnesyl diphosphate + 8 Isopentenyl diphosphate <=> di-trans,poly-cis-Undecaprenyl diphosphate + 8 Diphosphate (R06447, EC 2.5.1.31). Catalysed by undecaprenyl diphosphate synthase: A5892_05215.
- trans,trans-Farnesyl diphosphate => all-trans-Octaprenyl diphosphate. trans,trans-Farnesyl diphosphate + 5 Isopentenyl diphosphate <=> all-trans-Octaprenyl diphosphate + 5 Diphosphate (R09248, EC 2.5.1.90). Catalysed by octaprenyl-diphosphate synthase: A5892_12640, A5892_19190.

Modules complete in this genome:
- C10-C20 isoprenoid biosynthesis, bacteria (M00364)
- C5 isoprenoid biosynthesis, mevalonate pathway (M00095)
